# Vesicle trafficking > exocytic trafficking > Exocyst complex > component SEC10

Organism: Carica papaya
Source: MapMan bin assignment (PLAZA 5.0)

Genes assigned to this bin (1):
- Cpa.g.sc184.32

Identifier: 22.5.1.6
Parent bin: Vesicle trafficking > exocytic trafficking > Exocyst complex
